Lysine biosynthesis in Burkholderia phytofirmans (strain DSM 17436 / PsJN)
Subsystem of Path2Models BMID000000140786, a genome-scale metabolic model of Burkholderia phytofirmans (strain DSM 17436 / PsJN). It holds 17 reactions and 41 genes.
The model assigns no subsystems; reactions are grouped by the KEGG pathway of their KEGG reaction, so a group may be only a fragment of its pathway. Arrows are two-way because the pipeline did not curate directions.

- ATP + L-aspartate(1-) <-> 4-phosphonato-L-aspartic acid(2-) + ADP in the intracellular. ATP:L-aspartate 4-phosphotransferase (EC 2.7.2.4), encoded by Bphyt_2506 or MetaCyc_GJEX_2532_MONOMER. KEGG R00480.
- H(+) + 4-phosphonato-L-aspartic acid(2-) + NADPH <-> L-aspartate 4-semialdehyde + NADP(+) + phosphate in the intracellular. L-Aspartate-4-semialdehyde:NADP+ oxidoreductase (phosphorylating) (EC 1.2.1.11), encoded by Bphyt_6846 or MetaCyc_GJEX_6923_MONOMER. KEGG R02291.
- H(+) + NADH(2-) + L-aspartate 4-semialdehyde <-> L-homoserine zwitterion + NAD(+) in the intracellular. L-Homoserine:NAD+ oxidoreductase (EC 1.1.1.3), encoded by Bphyt_1806. KEGG R01773.
- H(+) + L-aspartate 4-semialdehyde + NADPH <-> L-homoserine zwitterion + NADP(+) in the intracellular. L-homoserine:NADP+ oxidoreductase (EC 1.1.1.3), encoded by Bphyt_1806 or MetaCyc_GJEX_1823_MONOMER. KEGG R01775.
- H(+) + NADPH + (S)-2,3-dihydrodipicolinate <-> (S)-2,3,4,5-tetrahydrodipicolinate(2-) + NADP(+) in the intracellular. 2,3,4,5-Tetrahydrodipicolinate:NADP+ oxidoreductase (EC 1.3.1.26), encoded by Bphyt_3383. KEGG R04199.
- H(+) + NADH(2-) + (S)-2,3-dihydrodipicolinate <-> (S)-2,3,4,5-tetrahydrodipicolinate(2-) + NAD(+) in the intracellular. 2,3,4,5-Tetrahydrodipicolinate:NAD+ oxidoreductase (EC 1.3.1.26), encoded by Bphyt_3383. KEGG R04198.
- H2O + (S)-2,3,4,5-tetrahydrodipicolinate(2-) + succinyl-CoA(5-) <-> CoA + L-2-succinylamino-6-oxoheptanedioate(3-) in the intracellular. Succinyl-CoA:2,3,4,5-tetrahydropyridine-2,6-dicarboxylate N-succinyltransferase (EC 2.3.1.117), encoded by Bphyt_2467. KEGG R04365.
- L-2-succinylamino-6-oxoheptanedioate(3-) + L-glutamate <-> N-(3-carboxylatopropionyl)-LL-2,6-diaminopimelate(2-) + 2-oxoglutarate in the intracellular. N-Succinyl-L-2,6-diaminoheptanedioate:2-oxoglutarate amino-transferase (EC 2.6.1.17), encoded by Bphyt_1558 or Bphyt_2466 or Bphyt_3139 or MetaCyc_GJEX_1571_MONOMER or MetaCyc_GJEX_2486_MONOMER. KEGG R04475.
- 2-oxoglutarate + L-2-aminoadipate <-> 2-oxoadipate(2-) + L-glutamate in the intracellular. L-2-aminoadipate:2-oxoglutarate aminotransferase (EC 2.6.1.39), encoded by Bphyt_1213. KEGG R01939.
- succinate(2-) + (2S,6S)-2,6-diaminopimelic acid dizwitterion <-> N-(3-carboxylatopropionyl)-LL-2,6-diaminopimelate(2-) + H2O in the intracellular. N-Succinyl-LL-2,6-diaminoheptanedioate amidohydrolase (EC 3.5.1.18), encoded by Bphyt_2469 or MetaCyc_GJEX_2489_MONOMER. KEGG R02734.
- H(+) + H2O + (S)-2,3,4,5-tetrahydrodipicolinate(2-) <-> (S)-2-amino-6-oxopimelate in the intracellular. R04336 (EC 3.5.99.-), no gene assigned. KEGG R04336.
- pyruvate + L-aspartate 4-semialdehyde <-> H(+) + H2O + (4S)-4-hydroxy-2,3,4,5-tetrahydro-(2S)-dipicolinate in the intracellular. L-aspartate-4-semialdehyde hydro-lyase [adding pyruvate and cyclizing; (2S,4S)-4-hydroxy-2,3,4,5-tetrahydrodipicolinate-forming] (EC 4.3.3.-, 4.3.3.7), encoded by Bphyt_1483 or Bphyt_2548 or Bphyt_4559 or Bphyt_4575 or Bphyt_5899 or Bphyt_6243 or MetaCyc_GJEX_4622_MONOMER or MetaCyc_GJEX_4638_MONOMER or MetaCyc_GJEX_5971_MONOMER or MetaCyc_GJEX_6315_MONOMER or MetaCyc_GJEX_1496_MONOMER or MetaCyc_GJEX_2574_MONOMER. KEGG R10147.
- H(+) + UDP-N-acetylmuramoyl-L-alanyl-D-glutamyl-6-carboxy-L-lysyl-D-alanyl-D-alanine + ADP + phosphate <-> UDP-N-acetylmuramoyl-L-alanyl-D-gamma-glutamyl-meso-2,6-diaminoheptanedioate(4-) + ATP + D-alanyl-D-alanine in the intracellular. UDP-N-acetylmuramoyl-L-alanyl-D-glutamyl-meso-2,6-diaminoheptanedioate:D-alanyl-D-alanine ligase(ADP-forming) (EC 6.3.2.10, 6.3.2.15), encoded by Bphyt_3474 or MetaCyc_GJEX_3521_MONOMER. KEGG R04617.
- H(+) + UDP-N-acetylmuramoyl-L-alanyl-D-gamma-glutamyl-meso-2,6-diaminoheptanedioate(4-) + ADP + phosphate <-> ATP + meso-2,6-diaminopimelic acid dizwitterion + UDP-N-acetylmuramoyl-L-alanyl-D-glutamate(4-) in the intracellular. UDP-N-acetylmuramoyl-L-alanyl-D-glutamate:(L)-meso-2,6-diaminoheptanedioate gamma-ligase (ADP-forming) (EC 6.3.2.13), encoded by Bphyt_3475 or MetaCyc_GJEX_3522_MONOMER. KEGG R02788.
- (2S,6S)-2,6-diaminopimelic acid dizwitterion <-> meso-2,6-diaminopimelic acid dizwitterion in the intracellular. LL-2,6-Diaminoheptanedioate 2-epimerase (EC 5.1.1.7), encoded by Bphyt_0349 or MetaCyc_GJEX_350_MONOMER. KEGG R02735.
- H(+) + meso-2,6-diaminopimelic acid dizwitterion <-> CO(2) + L-lysinium(1+) in the intracellular. meso-2,6-diaminoheptanedioate carboxy-lyase (L-lysine-forming) (EC 4.1.1.20), encoded by Bphyt_0136 or Bphyt_3606 or Bphyt_7089 or MetaCyc_GJEX_7166_MONOMER or MetaCyc_GJEX_3659_MONOMER. KEGG R00451.
- H2O + but-1-ene-1,2,4-tricarboxylate <-> (2R)-homocitrate in the intracellular. 2-Hydroxybutane-1,2,4-tricarboxylate hydro-lyase (EC 4.2.1.114, 4.2.1.36, 4.2.1.79), encoded by Bphyt_6080 or Bphyt_6863. KEGG R03444.